# Monobactam biosynthesis - Microcella alkaliphila
KEGG pathway malk00261
Organism: Microcella alkaliphila (Prokaryotes > Bacteria > Actinomycetota > Microcella)
Derived from the reference map by orthology, which does not show that the pathway is active here.
Class: Metabolism > Biosynthesis of other secondary metabolites

Monobactams are beta-lactam antibiotics containing a monocyclic beta-lactam nucleus, which is structurally different from penicillin and cephalosporin core structures with another fused ring. This diagram shows biosynthesis of nocardicin A, a naturally occurring monobactam, via the pentapeptide formed by condensation of L-4-hydroxyphenylglycine (L-pHPG), L-arginine and L-serine. Other naturally occurring monobactams are also shown but the biosynthetic pathway is not yet fully characterized. Sulfazecin and other 3-aminomonobactamic acid derivatives are derived from serine or threonine, and tabtoxinine-beta-lactam is a phytotoxin. Aztreonam, a synthetic monobactam originally isolated as SQ 26,180 from Chromobacterium violaceum, is the first clinically used monobactam.

## Reactions
  L-Aspartate => 4-Phospho-L-aspartate. ATP + L-Aspartate <=> ADP + 4-Phospho-L-aspartate (R00480, EC 2.7.2.4). Catalysed by aspartate kinase: lysC (MalAC0309_2453).
  Pyruvate + L-Aspartate 4-semialdehyde => (2S,4S)-4-Hydroxy-2,3,4,5-tetrahydrodipicolinate. L-Aspartate 4-semialdehyde + Pyruvate <=> (2S,4S)-4-Hydroxy-2,3,4,5-tetrahydrodipicolinate + H2O (R10147, EC 4.3.3.7). Catalysed by 4-hydroxy-tetrahydrodipicolinate synthase: MalAC0309_1106.
  (2S,4S)-4-Hydroxy-2,3,4,5-tetrahydrodipicolinate => 2,3,4,5-Tetrahydrodipicolinate. 2,3,4,5-Tetrahydrodipicolinate + NAD+ + H2O <=> (2S,4S)-4-Hydroxy-2,3,4,5-tetrahydrodipicolinate + NADH + H+ (R04198, EC 1.17.1.8). Catalysed by 4-hydroxy-tetrahydrodipicolinate reductase: dapB (MalAC0309_1098).
  (2S,4S)-4-Hydroxy-2,3,4,5-tetrahydrodipicolinate => 2,3,4,5-Tetrahydrodipicolinate. 2,3,4,5-Tetrahydrodipicolinate + NADP+ + H2O <=> (2S,4S)-4-Hydroxy-2,3,4,5-tetrahydrodipicolinate + NADPH + H+ (R04199, EC 1.17.1.8). Catalysed by 4-hydroxy-tetrahydrodipicolinate reductase: dapB.

## Other genes on the map
  asd (MalAC0309_2452): aspartate-semialdehyde dehydrogenase [K00133; EC 1.2.1.11]
